superpathway of glyoxylate cycle and fatty acid degradation

Organism: Zea mays CML228
Source: MaizeGDB_E2P2_CML228 E2P2 pathway table (computationally predicted pathway/genome database)

Identifier: PWY-561
Pathway class: Generation of Precursor Metabolites and Energy
Sub-pathways: glyoxylate cycle; fatty acid β-oxidation II (peroxisome)
Linked pathways: phosphoenolpyruvate -> gluconeogenesis I
Evidence in the reference record: computational

Summary (from the reference record of this pathway):
General Information: This superpathway links the conversion of fatty acids to carbohydrates. The conversion via glyoxylate cycle has been studied primarily in oil seed plants such as castor bean, peanut, sunflower, oilseed rape and the model plant Arabidopsis thaliana where lipids rather than carbohydrates are the major seed storage reserve. In this process fatty acids are converted to soluble carbohydrates, normally sucrose, which is subsequently translocated from lipid storage cells such as seed endosperm to growing seedlings. In some oilseed plants, such as Arabidopsis, which store lipids mainly in cotyledons of embryo instead of in endosperms, the conversion of lipids to sucrose for translocation is less significant. Some evidence suggests that stored lipids are involved in respiration by filling in the TCA cycle with intermediate products of the glyoxylate cycle [PMID 11173291]. At the onset of seed germination, lipids are broken down to fatty acids in the lipid bodies. The derived fatty acids then enter the glyoxysomes, which are specialized form of peroxisomes only present temporarily during seed germination. Within the glyoxysomes, fatty acids are broken down to Acetyl-CoA through fatty acid β-oxidation II (core pathway). Acetyl-CoA then enters the glyoxylate cycle. The net result of the glyoxylate cycle is the conversion of two molecules of acetyl-CoA to one succinate molecule. Succinate is believed to diffuse out of the glyoxysome and is converted to malate in the mitochondrion by sharing some same reactions of the TCA cycle. In the cytosol, malate is further converted to oxaloacetate and enters the gluconeogenesis pathway to produce glucose and ultimately sucrose.

Reaction steps:
1. fumarate + H2O <=> (S)-malate (EC 4.2.1.2; FUMHYDR-RXN)
   enzyme: fumarate hydratase, encoded by Zm00022ab016180, Zm00022ab055060, Zm00022ab108560, Zm00022ab167410, Zm00022ab175750, Zm00022ab251650, Zm00022ab314230, Zm00022ab358490
   follows step 13
[fatty acid β-oxidation II (peroxisome)]
2. a 2,3,4-saturated fatty acid + coenzyme A + ATP => a 2,3,4-saturated fatty acyl CoA + diphosphate + AMP (EC 6.2.1; ACYLCOASYN-RXN)
   no enzyme is linked to this step in the database
3. a 2,3,4-saturated fatty acyl CoA + dioxygen => a (2E)-2-enoyl-CoA + hydrogen peroxide (EC 1.3.3.6; RXN-11026)
   enzyme: acyl-CoA oxidase, encoded by Zm00022ab016890, Zm00022ab083900, Zm00022ab125060, Zm00022ab149430, Zm00022ab168800, Zm00022ab171490, Zm00022ab212130, Zm00022ab264060, Zm00022ab286820, Zm00022ab369520, Zm00022ab381710, Zm00022ab385570, Zm00022ab385580, Zm00022ab386810, Zm00022ab462610, Zm00022ab462620
4. a (2E)-2-enoyl-CoA + H2O <=> a 2,3,4-saturated (3S)-3-hydroxyacyl-CoA (EC 4.2.1.17; ENOYL-COA-HYDRAT-RXN)
   enzyme: enoyl-CoA hydratase, encoded by Zm00022ab022780, Zm00022ab117270, Zm00022ab117290, Zm00022ab117360, Zm00022ab117410, Zm00022ab117520, Zm00022ab117530, Zm00022ab117550, Zm00022ab117670, Zm00022ab206310, Zm00022ab240460, Zm00022ab240470, Zm00022ab240480, Zm00022ab253090, Zm00022ab290380, Zm00022ab324270, Zm00022ab346420
5. a 2,3,4-saturated (3S)-3-hydroxyacyl-CoA + NAD+ <=> a 2,3,4-saturated 3-oxoacyl-CoA + NADH + H+ (EC 1.1.1.35; OHACYL-COA-DEHYDROG-RXN)
   enzyme: 3-hydroxyacyl-CoA dehydrogenase, encoded by Zm00022ab206310, Zm00022ab240460, Zm00022ab240470, Zm00022ab240480, Zm00022ab290380, Zm00022ab346420, Zm00022ab375190
6. a 2,3,4-saturated 3-oxoacyl-CoA + coenzyme A => a 2,3,4-saturated fatty acyl CoA + acetyl-CoA (EC 2.3.1.16; KETOACYLCOATHIOL-RXN)
   enzyme: acetyl-CoA C-acyltransferase, encoded by Zm00022ab090050, Zm00022ab109720, Zm00022ab177370, Zm00022ab224840, Zm00022ab224870, Zm00022ab234210, Zm00022ab240560, Zm00022ab263180, Zm00022ab346220
[glyoxylate cycle]
7. acetyl-CoA + H2O + oxaloacetate => citrate + coenzyme A + H+ (EC 2.3.3.3, 2.3.3.16, 2.3.3.1; CITSYN-RXN)
   enzyme: citrate (Re)-synthase, encoded by Zm00022ab208840, Zm00022ab208850, Zm00022ab239630, Zm00022ab242610
   follows step 12
8. citrate <=> cis-aconitate + H2O (EC 4.2.1.3; ACONITATEDEHYDR-RXN)
   no enzyme is linked to this step in the database
9. cis-aconitate + H2O <=> D-threo-isocitrate (EC 4.2.1.3; ACONITATEHYDR-RXN)
   no enzyme is linked to this step in the database
10. D-threo-isocitrate => glyoxylate + succinate (EC 4.1.3.1; ISOCIT-CLEAV-RXN)
   enzyme: isocitrate lyase, encoded by Zm00022ab329100
11. acetyl-CoA + H2O + glyoxylate => H+ + (S)-malate + coenzyme A (EC 2.3.3.9; MALSYN-RXN)
   enzyme: malate synthase, encoded by Zm00022ab079740
12. (S)-malate + NAD+ <=> oxaloacetate + NADH + H+ (EC 1.1.1.37; MALATE-DEH-RXN)
   enzyme: (S)-malate dehydrogenase (NAD(+), oxaloacetate-forming), encoded by Zm00022ab041780, Zm00022ab046250, Zm00022ab059580, Zm00022ab075160, Zm00022ab135810, Zm00022ab159800, Zm00022ab181610, Zm00022ab224270, Zm00022ab301700, Zm00022ab309960, Zm00022ab334120, Zm00022ab349960, Zm00022ab447770
13. an electron-transfer quinone + succinate [in] <=> an electron-transfer quinol + fumarate [in] (EC 1.3.5.1; RXN-14971; location: inner membrane (sensu Gram-negative Bacteria))
   enzyme: succinate dehydrogenase, encoded by Zm00022ab050430, Zm00022ab055930, Zm00022ab099470, Zm00022ab119410, Zm00022ab130450, Zm00022ab175330, Zm00022ab216690, Zm00022ab221620, Zm00022ab223670, Zm00022ab231980, Zm00022ab232630, Zm00022ab265620, Zm00022ab295800, Zm00022ab296060, Zm00022ab298640, Zm00022ab304730, Zm00022ab343600, Zm00022ab364170, Zm00022ab384620
   follows step 10
14. oxaloacetate + ATP <=> CO2 + phosphoenolpyruvate + ADP (EC 4.1.1.49; PEPCARBOXYKIN-RXN)
   enzyme: phosphoenolpyruvate carboxykinase (ATP), encoded by Zm00022ab011030, Zm00022ab179900, Zm00022ab262590, Zm00022ab361360, Zm00022ab403730, Zm00022ab436190
   follows step 12

Genes (95): Zm00022ab016180, Zm00022ab055060, Zm00022ab108560, Zm00022ab167410, Zm00022ab175750, Zm00022ab251650, Zm00022ab314230, Zm00022ab358490, Zm00022ab016890, Zm00022ab083900, Zm00022ab125060, Zm00022ab149430, Zm00022ab168800, Zm00022ab171490, Zm00022ab212130, Zm00022ab264060, Zm00022ab286820, Zm00022ab369520, Zm00022ab381710, Zm00022ab385570, Zm00022ab385580, Zm00022ab386810, Zm00022ab462610, Zm00022ab462620, Zm00022ab022780, Zm00022ab117270, Zm00022ab117290, Zm00022ab117360, Zm00022ab117410, Zm00022ab117520, Zm00022ab117530, Zm00022ab117550, Zm00022ab117670, Zm00022ab206310, Zm00022ab240460, Zm00022ab240470, Zm00022ab240480, Zm00022ab253090, Zm00022ab290380, Zm00022ab324270, Zm00022ab346420, Zm00022ab375190, Zm00022ab090050, Zm00022ab109720, Zm00022ab177370, Zm00022ab224840, Zm00022ab224870, Zm00022ab234210, Zm00022ab240560, Zm00022ab263180, Zm00022ab346220, Zm00022ab208840, Zm00022ab208850, Zm00022ab239630, Zm00022ab242610, Zm00022ab329100, Zm00022ab079740, Zm00022ab041780, Zm00022ab046250, Zm00022ab059580, Zm00022ab075160, Zm00022ab135810, Zm00022ab159800, Zm00022ab181610, Zm00022ab224270, Zm00022ab301700, Zm00022ab309960, Zm00022ab334120, Zm00022ab349960, Zm00022ab447770, Zm00022ab050430, Zm00022ab055930, Zm00022ab099470, Zm00022ab119410, Zm00022ab130450, Zm00022ab175330, Zm00022ab216690, Zm00022ab221620, Zm00022ab223670, Zm00022ab231980, Zm00022ab232630, Zm00022ab265620, Zm00022ab295800, Zm00022ab296060, Zm00022ab298640, Zm00022ab304730, Zm00022ab343600, Zm00022ab364170, Zm00022ab384620, Zm00022ab011030, Zm00022ab179900, Zm00022ab262590, Zm00022ab361360, Zm00022ab403730, Zm00022ab436190
